One subsystem of 1858794.9 (emmamglass/ProbioticsAndWomensHealth), a genome-scale metabolic model of Mycobacterium talmoniae: 21 reactions and 67 genes.
The model file names no subsystems; reactions are grouped by the subsystem or pathway that their identifiers have in BiGG, VMH, KEGG or MetaCyc, so a group may be only a fragment of its pathway.
Identifiers like mle:ML2461 are KEGG genes, often of other species, which seem to stand in for this genome's matching genes.

reaction | equation | compartment | EC | gene rule | PMID
(S)-3-Hydroxybutanoyl-CoA:NADP+ oxidoreductase | NADPH + H+ + Acetoacetyl-CoA <=> (S)-3-Hydroxybutyryl-CoA + NADP | cytosol | 1.1.1.157 | mle:ML2461 | -
Protocatechuate:oxygen 3,4-oxidoreductase (decyclizing) | O2 + Protocatechuate => 3-Carboxy-cis,cis-muconate + 2 H+ | cytosol | 1.13.11.3 | mkn:MKAN_25805 or mxe:MYXE_30340 | -
2-Hydroxy-4-oxobutane-1,2,4-tricarboxylate 2,3-hydro-lyase | 4-Carboxy-4-hydroxy-2-oxoadipate <=> 4-Oxalomesaconate + H2O | cytosol | 4.2.1.83 | gct:GC56T3_2841 or sti:Sthe_2849 or sle:sle_08640 | -
4-Carboxymuconolactone carboxy-lyase | 4-Carboxymuconolactone + H+ => CO2 + 3-oxoadipate-enol-lactone | cytosol | 4.1.1.44 | gsu:GSU1313 or mjd:JDM601_0414 or scya:EJ357_01785 or afs:AFR_15740 or blas:BSY18_825 or gom:D7316_03125 or mter:4434518_03478 or mjd:JDM601_3597 or amq:AMETH_1373 or req:REQ_33590 | -
4-Carboxymethylbut-3-en-4-olide enol-lactonohydrolase | 3-oxoadipate-enol-lactone + H2O <=> 3-Oxoadipate + H+ | cytosol | 3.1.1.24 | mmar:MODMU_2477 or mter:4434518_02883 or hhy:Halhy_5648 or mnr:ACZ75_15560 or achr:C2U31_02145 or bvy:NCTC9239_03021 or rhz:RHPLAN_26810 or pud:G9Q38_11825 or sedi:EBB79_21265 or hyb:Q5W_07060 or pdx:Psed_5053 or palc:A0T30_08510 or req:REQ_33590 | -
3-hydroxypimeloyl-CoA:NAD+ oxidoreductase | 3-Hydroxypimelyl-CoA + NAD <=> 3-Ketopimelyl-CoA + NADH + H+ | cytosol | 1.1.1.259 | nbr:O3I_003940 or mter:4434518_00743 or cbw:RR42_s3042 | -
dicarboxylate 3oxoacyl-coa thiolase (c7:0) | 3-Ketopimelyl-CoA + CoA <=> Glutaryl-CoA + Acetyl-CoA | cytosol | 2.3.1.- | mmc:Mmcs_1769 or mhib:MHIB_28120 or mrh:MycrhN_3593 or mmin:MMIN_02510 or mid:MIP_01331 | -
rxn03864 | 2-Hydroxycyclohexane-1-carboxyl-CoA + NAD => 2-Oxocyclohexane-1-carbonyl-CoA + NADH + H+ | cytosol | 1.1.1.- | mdx:BTO20_38180 or mhib:MHIB_28720 or swi:Swit_0378 or npp:PP1Y_Mpl6831 or sya:A6768_18570 or mjd:JDM601_2942 or mgi:Mflv_2469 or mche:BB28_06810 or mmm:W7S_08015 or nno:NONO_c27140 or psea:WY02_27010 or pkc:PKB_4310 or sphd:HY78_26210 or aaa:Acav_2076 | -
rxn03871 | H2O + 2-Oxocyclohexane-1-carbonyl-CoA <=> H+ + Pimeloyl-CoA | cytosol | 3.1.2.- | rrt:4535765_04550 | -
pimeloyl-CoA:NAD+ oxidoreductase | NAD + Pimeloyl-CoA <=> 6-Carboxyhex-2-enoyl-CoA + NADH + H+ | cytosol | 1.3.1.62 | reh:H16_B0372 or rme:Rmet_5530 or adn:Alide_3276 | -
2,3-dihydroxybenzenesulfonate 2,3-dioxygenase | 3-Sulfocatechol + H2O + O2 => 2-Hydroxymuconate + 2 H+ + Sulfite | cytosol | 1.13.11.2 | pna:Pnap_0614 or nno:NONO_c44050 or boi:BLM15_17115 | -
4-oxalocrotonate tautomerase | 2-Hydroxymuconate <=> 4-Oxalocrotonate | cytosol | 5.3.2.-, 5.3.2.6 | bcep:APZ15_20000 | -
2-Carboxy-2,5-dihydro-5-oxofuran-2-acetate lyase (decyclizing) | 4-Carboxymuconolactone => H+ + 3-Carboxy-cis,cis-muconate | cytosol | 5.5.1.2 | mxe:MYXE_30330 | -
2,3-Dihydroxybenzoate carboxy-lyase | 2,3-Dihydroxybenzoate + H+ => CO2 + Catechol | cytosol | 4.1.1.46 | mhad:B586_01905 or bfz:BAU07_14205 | -
Catechol:oxygen 2,3-oxidoreductase(decyclizing) | O2 + Catechol => 2-Hydroxymuconic semialdehyde + H+ | cytosol | 1.13.11.2 | pna:Pnap_0614 or nno:NONO_c44050 or boi:BLM15_17115 | -
2-Hydroxymuconate-Semialdehyde Formylhydrolase | 2-Hydroxymuconic semialdehyde + H2O => Formate + H+ + Oxopent-4-enoate | cytosol | 3.7.1.9 | myo:OEM_07480 | -
rxn03896 | Hexahydrobenzoic acid + ATP + CoA => Cyclohexane-1-carboxyl-CoA + PPi + AMP + H+ | cytosol | 6.2.1.- | paut:Pdca_29220 or mxe:MYXE_48190 | -
benzoate 1,2-dioxygenase | NADH + O2 + H+ + Benzoate => cis-1,2-dihydroxybenzoate + NAD | cytosol | 1.14.12.10 | bge:BC1002_5951 or mav:MAV_5083 | -
rxn03898 | NADPH + O2 + H+ + Benzoate => NADP + cis-1,2-dihydroxybenzoate | cytosol | 1.14.12.10 | bge:BC1002_5951 or mav:MAV_5083 | -
4-Hydroxy-4-Methyl-2-Oxoglutarate Pyruvate-Lyase (Pyruvate-Forming) | Parapyruvate <=> 2 Pyruvate | cytosol | 4.1.3.17 | hhf:E2K99_23450 | -
4-Carboxy-4-Hydroxy-2-Oxoadipate Oxaloacetate-Lyase (Pyruvate-Forming) | 4-Carboxy-4-hydroxy-2-oxoadipate <=> Pyruvate + Oxaloacetate | cytosol | 4.1.3.17 | hhf:E2K99_23450 | -

Subsystem: Benzoate degradation